A pathway in Bos taurus.

How the pathway is wired:
- ITGB4 -> PTK2 + PTPN11 + SHC1 + Deubiquitination + Ubiquitination + Sumoylation + Transport + Dephosphorylation + Acetylation + Phosphorylation + Deacetylation + Desumoylation + Methylation + Inhibition + Protein-protein interaction + PM (this step inhibits Inhibition; this step -> Positive regulation of gene expression (transcription/translation); this step -> Positive regulation of gene expression (transcription/translation); Activation of alpha6 beta 4 integrin leads to the interaction of FAK with β4 integrin subunit in HUVECs cells.)
- ITGB4 -> RAC1 + RHOA + IRS1 (dashed line)
- PTK2 -> GRB2
- GRB2 -> SOS1
- SOS1 -> HRAS {GTP} (dashed line; Alpha 6 beta 4 ligation induces the activation of H-ras)
- HRAS {GTP} -> MAPK1 (dashed line; Alpha 6 beta 4 ligation induces the activation of ERK1/2)
- RAC1 -> Cofilin (dashed line)
- Cofilin -> Regulation of (dashed line)
- PTPN11 -> SRC {P} (dashed line)
- SRC {P} -> PTK2 (Alpha 6 beta 4 integrin induces the association and recruitment of src to the FAK involved focal adhesion complex.; SRC phosphorylates PTK2 at the Tyr925 site in B16-F10 cells.)
- SRC {P} -> GAB1 {P} (dashed line)
- SRC {P} -> MAPK14 (dashed line)
- SHC1 -> GRB2 (SHC1 interacts with GRB2 in primary human keratinocytes and A431 cells.)
- RHOA -> Regulation of (dashed line)
- PRKCD -> ITGB4 (with PRKCA)
- IRS2 -> PIK3R1 (PIK3R1 interacts with IRS1 in MDA-MB-435 cells.; PIK3R1 interacts with IRS2 in MDA-MB-435 cells. IRS proteins contain several PI3K binding sites, and involved in the activation of PI3K.)
- PIK3R2 -> AKT1 {P} (dashed line; PIK3R1 phosphorylates AKT1 upon stimulation of beta4 integrin receptor in A431 cells.)
- AKT1 {P} -> MTOR (dashed line)
- MTOR -> EIF4EBP1

Members (33): ITGB4, MAPK14, PTK2, MTOR, MAPK1, IRS2, ITGA6, PRKCD, MAPK3, GAB1, LAMA2, LAMB1, AKT1, EIF4EBP1, LAMA5, LAMC1, PTPN11, LAMC2, PIK3R2, LAMA3, SOS1, LAMB2, IRS1, GRB2, RHOA, RAC1, LAMA1, SHC1, LAMB3, PIK3R1, SRC, HRAS, PRKCA

This is the pathway: Alpha 6 beta 4 signaling
Bos taurus pathway, WikiPathways WP244
This pathway was inferred from Homo sapiens pathway WP244.gpml (WP244_r140866) with a 100.0% conversion rate.
Classified as: integrin mediated signaling pathway; signaling pathway

The integrin alpha6beta4 was discovered in the late 1980s by two different groups and was called either alphaEbeta4 or Ic-Ic binding protein (Ic-IcBP) (1,2). The alpha6beta4 integrin is a component of Hemidesmosomes (HDs) (3, 4,5). Increased expression of alphaEbeta4 and changes in its distribution is found to be correlated with increased aggressiveness of tumors and poor prognosis (6, 7). Although integrin alpha6beta4, can interact with different laminin isoforms, its preferred ligand in the epidermal BM is laminin-5 (8, 9). The beta4 integrin is a large protein and has a cytoplasmic domain of more than 1000 amino acids (10, 11). This domain contains a Na-Ca exchanger (CalX) motif followed by two pairs of type III fibronectin (FNIII) domains separated by a connecting segment (CS). It is found to associate with the intermediate filament system through plectin and BP230, which are components of hemidesmosomes (12,13,14). Interaction of intgrin beta4 with components of hemidesmosomes including plectin, BP230 and BP180 is found to be important in signaling events associated with cell growth, survival, and migration under physiological and pathological conditions.

Studies have shown that beta4 can regulate keratinocyte migration both positively and negatively (15,16,17,18). It is also found to regulate cell survival in keratinocytes in cell culture systems under stress in a PI3K/Akt pathway dependent manner (19,18). However, alpha6beta4 was not found to have any effect on keratinocyte survival in vivo (20, 18, 16). Apart from its effects on keratinocytes, evidence suggests that integrin alpha6beta4 is important in cancer cell invasion (21,22,23,24) and survival (25,26,27,28,16,29). The cancer cell invasion is regulated through a IRS/PI3K dependent process while the effect on carcinoma cell survival in a PI3K/Akt and dependent manner. Activation of the transcription factors NFkappaB and NF-IL6 in a p38Mapk dependent pathway and subsequent activation of IL6 gene expression was shown to be mechanism of alpha6beta4 induced survival of thymocytes and proliferation of thymic epithelial cells (27,30). Integrin alpha6beta4 is also known activate the Ras/Raf/MEK/ERK cascade which is found to be involved in the regulation of cell cycle (31,32,33,34).
NetPath (http://www.netpath.org) is a collaborative project between PandeyLab at Johns Hopkins University (http://pandeylab.igm.jhmi.edu) and the Institute of Bioinformatics (http://www.ibioinformatics.org).  If you use this pathway, please cite the NetPath website until the pathway is published.

Diagram labels: LEGEND; Label; Protein; mRNA; Enzyme complex; Protein - protein dissociation; Leads to through unknown mechanism; Negative regulation of gene expression; Auto catalysis; Demethylation; Palmitoylation; Proteolytic cleavage; Induced catalysis; Induced activation; Small molecule; Molecule; Translocation; Plasma membrane; Cytoplasm; Extracellular; Endosome; Endoplasmic reticulum; Golgi apparatus; Mitochondrion; Nucleus
Notes on components:
- ITGA6: ITGB4 interacts with ITGA6 in PA-JEB keratinocytes, 804G cells,MDA-MB-435 cells and HUVECs.
References:
- Kandasamy K et al. (2010) NetPath: a public resource of curated signal transduction pathways. Genome Biol. PMID 20067622